Urea degradation in Oidiodendron maius Zn

Class: Nitrogen metabolism. Proteins placed by automatic annotation (unreviewed entries).

Sub-pathway: CO(2) and NH(3) from urea (urease route)
Step 1 of 1: urease (EC 3.5.1.5). Genes: OIDMADRAFT_105497 (A0A0C3H6H7)
  urea + 2 H2O + H(+) = hydrogencarbonate + 2 NH4(+) [RHEA:20557]
